GDP-alpha-D-mannose biosynthesis in Paragonimus westermani

Class: Nucleotide-sugar biosynthesis. Proteins placed by automatic annotation (unreviewed entries).

Sub-pathway: alpha-D-mannose 1-phosphate from D-fructose 6-phosphate
Step 1 of 2: mannose-6-phosphate isomerase (EC 5.3.1.8). Genes: DEA37_0004146 (A0A5J4NC47)
  D-mannose 6-phosphate = D-fructose 6-phosphate [RHEA:12356]
Step 2 of 2: phosphomannomutase (EC 5.4.2.8). Genes: DEA37_0007867 (A0A5J4NQ22)
  alpha-D-mannose 1-phosphate = D-mannose 6-phosphate [RHEA:11140]
